Organism: Phaseolus vulgaris
Source: CommonbeanCyc enzyme list, placed on PMN pathways by enzyme name (computationally predicted pathway/genome database)

Reactions in order:
1. 2 (2E,6E)-farnesyl diphosphate + NAD(P)H + H+ <=> squalene + 2 diphosphate + NAD(P)+ (EC 2.5.1.21)
   enzyme: squalene synthase, encoded by Phvul.011G040100, Phvul.003G243600
2. squalene + dioxygen + a reduced [NADPH-hemoprotein reductase] => (3S)-2,3-epoxy-2,3-dihydrosqualene + H2O + an oxidized [NADPH-hemoprotein reductase] (EC 1.14.14.17)
   enzyme: squalene,NADPH:oxygen oxidoreductase (2,3-epoxidizing), encoded by Phvul.002G216900, Phvul.001G031600, Phvul.L001634, Phvul.006G029400, Phvul.006G197900

Genes (7): Phvul.011G040100, Phvul.003G243600, Phvul.002G216900, Phvul.001G031600, Phvul.L001634, Phvul.006G029400, Phvul.006G197900

Pathway name: epoxysqualene biosynthesis

Identifier: PWY-5670
Pathway class: Fatty Acid and Lipid Biosynthesis; Triterpenoid Biosynthesis
Part of: plant sterol biosynthesis II; phytosterol biosynthesis (plants)
Linked pathways: (2E,6E)-farnesyl diphosphate -> trans, trans-farnesyl diphosphate biosynthesis
Evidence in the reference record: computational

Summary (from the reference record of this pathway):
squalene is a naturally occurring polyprenyl compound primarily known for its key role as an intermediate in sterol biosynthesis. The name originates from the scientific name for the shark (Squalus spp.), since shark liver oil is considered the richest source of squalene. However, squalene is abundant in many plant oils, including olive oil, palm oil, wheat-germ oil, amaranth oil, and rice bran oil. Squalene is structurally similar to β-carotene, and is produced in two steps from two molecules of (2E,6E)-farnesyl diphosphate which are joined and reduced by the enzyme squalene synthase. After its biosynthesis, squalene can be transported to other areas of the body for incorporation into tissues (in humans, about 60 percent of dietary squalene is absorbed and transported in serum to be distributed ubiquitously in different tissues, with the greatest concentration in the skin [PMID 9988781]) or it can be further metabolized by the enzyme squalene monooxygenase, generating (3S)-2,3-epoxy-2,3-dihydrosqualene. The fate of (3S)-2,3-epoxy-2,3-dihydrosqualene is different in different organisms. In animals and fungi it is substrate for lanosterol synthase, an enzyme that generates lanosterol, a main gateway for the synthesis of all other sterols in these organisms, including cholesterol (see cholesterol biosynthesis I). In plants (3S)-2,3-epoxy-2,3-dihydrosqualene is processed by cycloartenol synthase, which generates cycloartenol. This compound is then converted to many different sterol compounds (see phytosterol biosynthesis (plants)). Sterol biosynthesis by prokaryotic organisms is very rare. However, steroid precursors including lanosterol and cycloartenol were isolated from several prokaryotes, including Stigmatella aurantiaca [PMID 12519197], Nannocystis exedens, Gemmata obscuriglobus [PMID 14660793] and Methylosphaera hansonii [PMID 10802170]. In addtions, genes encoding the enzymes sqalene epoxidase and lanosterol synthase have been cloned from Methylococcus capsulatus [PMID 17928701].
